Glutathione biosynthesis in Nostoc commune NIES-4072

Class: Sulfur metabolism. Proteins placed by automatic annotation (unreviewed entries).

Sub-pathway: glutathione from L-cysteine and L-glutamate
Step 2 of 2: glutathione synthase (EC 6.3.2.3). Genes: gshB (NIES4072_34440, A0A2R5FNB9)
  gamma-L-glutamyl-L-cysteine + glycine + ATP = glutathione + ADP + phosphate + H(+) [RHEA:13557]
